A KEGG organism pathway
Organism: Neisseria sicca (Prokaryotes > Bacteria > Betaproteobacteria > Neisseria)
Projected from a reference pathway through KEGG orthologs, so not all of it need apply to this organism.

Genes:
J7445_01400: NADP-dependent isocitrate dehydrogenase [K00031; EC 1.1.1.42]
J7445_05325: fatty acid--CoA ligase [K01897; EC 6.2.1.3]
J7445_06625: AMP-binding protein [K01897; EC 6.2.1.3]
katA (J7445_07645): catalase KatA [K03781; EC 1.11.1.6]
J7445_03235: superoxide dismutase [K04564; EC 1.15.1.1]
J7445_01955: superoxide dismutase family protein [K04565; EC 1.15.1.1]

Name of this pathway: Peroxisome - Neisseria sicca
KEGG pathway nsc04146
Class: Cellular Processes > Transport and catabolism
